Tetrahydrofolate biosynthesis in Sinobacterium caligoides

Class: Cofactor biosynthesis. Proteins placed by automatic annotation (unreviewed entries).

Sub-pathway: 2-amino-4-hydroxy-6-hydroxymethyl-7,8-dihydropteridine diphosphate from 7,8-dihydroneopterin triphosphate
Step 3 of 4: dihydroneopterin aldolase (EC 4.1.2.25); 7,8-dihydroneopterin epimerase (EC 5.1.99.8). Genes: EDC56_2115 (A0A3N2DPD2)
  7,8-dihydroneopterin = 6-hydroxymethyl-7,8-dihydropterin + glycolaldehyde [RHEA:10540]
  7,8-dihydroneopterin = 7,8-dihydromonapterin [RHEA:45328]

Sub-pathway: 7,8-dihydrofolate from 2-amino-4-hydroxy-6-hydroxymethyl-7,8-dihydropteridine diphosphate and 4-aminobenzoate
Step 2 of 2: tetrahydrofolate synthase (EC 6.3.2.17); dihydrofolate synthase (EC 6.3.2.12). Genes: EDC56_2598 (A0A3N2DJI0)
  (6S)-5,6,7,8-tetrahydrofolyl-(gamma-L-Glu)(n) + L-glutamate + ATP = (6S)-5,6,7,8-tetrahydrofolyl-(gamma-L-Glu)(n+1) + ADP + phosphate + H(+) [RHEA:10580]
  7,8-dihydropteroate + L-glutamate + ATP = 7,8-dihydrofolate + ADP + phosphate + H(+) [RHEA:23584]
  (6R)-5,10-methylenetetrahydrofolyl-(gamma-L-Glu)(n) + L-glutamate + ATP = (6R)-5,10-methylenetetrahydrofolyl-(gamma-L-Glu)(n+1) + ADP + phosphate + H(+) [RHEA:51912]
  10-formyltetrahydrofolyl-(gamma-L-Glu)(n) + L-glutamate + ATP = 10-formyltetrahydrofolyl-(gamma-L-Glu)(n+1) + ADP + phosphate + H(+) [RHEA:51904]

Sub-pathway: 5,6,7,8-tetrahydrofolate from 7,8-dihydrofolate
Step 1 of 1: dihydrofolate reductase (EC 1.5.1.3). Genes: EDC56_3079 (A0A3N2DHI0)
  (6S)-5,6,7,8-tetrahydrofolate + NADP(+) = 7,8-dihydrofolate + NADPH + H(+) [RHEA:15009]

Not placed at a step:
Other members. Genes: EDC56_3364 (A0A3N2DGY9), EDC56_2114 (A0A3N2DPG3)
